A KEGG organism pathway
Organism: Phocoena sinus (vaquita) (Eukaryotes > Animals > Mammals > Artiodactyla)
Projected from a reference pathway through KEGG orthologs, so not all of it need apply to this organism.

[Interactions and regulation (reference wiring, genes placed by orthology)]
NTNG1 binds LRRC4C.
NTN1 activates DCC and the complex of DCC + UNC5D group (UNC5D, UNC5C, UNC5A, UNC5B).
DCC activates PLCG1/PLCG2.
DCC activates PTK2 by phosphorylation.
DCC binds NCK1/116753370 [NCK1].
NCK1/116753370 [NCK1] binds PAK1 group (PAK1, PAK2, PAK3, PAK4, PAK5, PAK6).
PTK2 activates FYN and SRC.
SRC activates RAC1 group (RAC1, RAC2, RAC3, 116761737 [RAC1]) and CDC42.
CDC42 activates PAK1 group and ABLIM2/ABLIM3/ABLIM1.
RAC1 group activates PAK1 group and ABLIM2/ABLIM3/ABLIM1.
FYN activates RAC1 group and CDC42.
FYN inhibits RHOA.
RHOA activates ROCK1/ROCK2.
PLCG1/PLCG2 indirectly activates Calcium cation.
Calcium cation activates PPP3CA group (PPP3CA, PPP3CC, PPP3CB, PPP3R2, PPP3R1).
PPP3CA group activates NFATC2/NFATC3/NFATC4 by dephosphorylation.
NTNG2 binds LRRC4.
RGMA activates NEO1.
RGMA inhibits LRIG2.
NEO1 activates PTK2.
NEO1 binds ARHGEF12.
PTK2 indirectly activates RHOA.
ROCK1/ROCK2 activates MYL5 group (MYL5, MYL9, 116738987 [MYL12], 116765169 [MYL12]) by phosphorylation.
LRIG2 binds NEO1.
PTK2 activates DCC and UNC5D group by phosphorylation.
UNC5D group binds PTPN11/116744012 [PTPN11].
SRC activates DCC and UNC5D group by phosphorylation.
EFNA3 group (EFNA3, EFNA4, EFNA1, EFNA5, EFNA2) activates RASA1, FYN and EPHA1 group (EPHA1, EPHA2, EPHA3, EPHA4, EPHA5, EPHA6, EPHA7, EPHA8).
EPHA1 group activates ABL1, RASA1 and NGEF.
NGEF activates RHOA.
NGEF inhibits RAC1 group and CDC42.
RASA1 inhibits HRAS group (HRAS, KRAS, NRAS, 116751649 [HRAS]).
HRAS group indirectly activates MAPK1/MAPK3.
ABL1 activates ENAH.
EFNB3/EFNB1/EFNB2 activates NCK2 and EPHB1 group (EPHB1, EPHB2, EPHB3, EPHB4, EPHB6).
EFNB3/EFNB1/EFNB2 binds RGS3.
RGS3 inhibits GNAI2/GNAI3/GNAI1.
NCK2 activates PTK2.
EPHB1 group activates ABL1, RASA1 and NGEF.
CXCL12 activates CXCR4.
CXCR4 activates GNAI2/GNAI3/GNAI1.
SLIT1 activates ROBO2 and ROBO1.
ROBO1 activates SRGAP1/SRGAP3/SRGAP2 and the complex of NCK2 + PAK1 group.
The complex of NCK2 + PAK1 group activates RAC1 group.
SRGAP1/SRGAP3/SRGAP2 inhibits CDC42.
ROBO2 activates SRGAP1/SRGAP3/SRGAP2 and the complex of NCK2 + PAK1 group.
SLIT2 activates ROBO2 and ROBO1.
ROBO3 inhibits ROBO1.
ABL1 activates ENAH, ROBO2 and ROBO1 by phosphorylation.
PAK1 group binds NCK2.
SEMA3D group (SEMA3D, SEMA3B, SEMA3F, SEMA3G, SEMA3A, SEMA3C, SEMA3E) activates NRP1.
L1CAM activates NRP1.
FES activates PLXNA4 group (PLXNA4, PLXNA3, PLXNA2, PLXNA1) and the complex of DPYSL2 + DPYSL5 by phosphorylation.
PLXNA4 group activates RAC1 group.
PLXNA4 group binds RND1 and NRP1.
PAK1 group activates LIMK1/116765143 [LIMK2] by phosphorylation.
LIMK1/116765143 [LIMK2] inhibits CFL2 group (CFL2, CFL1, 116747882 [CFL], 116739004 [CFL], 116756909 [CFL], 116758501 [CFL]) by phosphorylation.
RND1 inhibits RHOA.
FYN activates PLXNA4 group and CDK5 by phosphorylation.
CDK5 activates DPYSL2 by phosphorylation.
RHOD inhibits RND1.
RHOD binds PLXNA4 group.
DPYSL5 binds DPYSL2.
GSK3B activates DPYSL2 by phosphorylation.
SEMA4D group (SEMA4D, SEMA4B, SEMA4A, SEMA4F, SEMA4G, SEMA4C) activates PLXNB2/PLXNB3/PLXNB1.
PLXNB2/PLXNB3/PLXNB1 inhibits RAC1 group and RRAS.
PLXNB2/PLXNB3/PLXNB1 binds MET, RND1 and ARHGEF12.
RRAS activates RHOA.
RHOA indirectly activates RAF1.
ARHGEF12 activates RHOA.
RND1 activates RHOA.
SEMA7A activates PLXNC1 and ITGB1.
ITGB1 indirectly activates PTK2.
PTK2 indirectly activates MAPK1/MAPK3.
SHH activates PTCH1 and BOC.
PTCH1 activates SMO.
SMO activates PRKCA.
SMO indirectly activates Calcium cation.
Calcium cation activates PRKCA.
PRKCA activates ILK by phosphorylation.
BOC activates SMO.
SMO indirectly activates FYN/SRC by phosphorylation.
WNT5B/WNT5A activates FZD3 and RYK/116751094 [RYK].
RYK/116751094 [RYK] indirectly activates Calcium cation.
Calcium cation activates CAMK2B group (CAMK2B, CAMK2D, CAMK2G, CAMK2A).
FZD3 indirectly activates Calcium cation.
WNT4 activates FZD3.
FZD3 indirectly activates PIK3CB group (PIK3CB, PIK3CA, PIK3CD, PIK3R1, PIK3R2, 116742613 [PIK3R1_2_3]).
PIK3CB group indirectly activates PDPK1.
PDPK1 indirectly activates the complex of PRKCZ + PARD6G group (PARD6G, PARD6A, PARD6B, 116744257 [PARD6]) + PARD3.
The complex of PRKCZ + PARD6G group + PARD3 inhibits GSK3B by phosphorylation.
The complex of BMP7 + GDF7 activates the complex of BMPR1B + BMPR2.
The complex of BMPR1B + BMPR2 activates LIMK1.
LIMK1 inhibits CFL2 group by phosphorylation.
TRPC1 group (TRPC1, TRPC3, TRPC4, TRPC5, TRPC6) activates BMPR2.
PPP3CA group activates SSH2/SSH1/SSH3.
SSH2/SSH1/SSH3 activates CFL2 group by dephosphorylation.
PARD3 binds the complex of PRKCZ + PARD6G group.

[Genes]
NTNG1 (116757225): netrin-G1 isoform X1 [K07522]
NTNG2 (116756006): netrin-G2 isoform X1 [K16359]
LRRC4C (116757316): leucine-rich repeat-containing protein 4C [K07523]
LRRC4 (116759273): leucine-rich repeat-containing protein 4 [K16351]
NTN1 (116746098): netrin-1 [K06843]
NTN3 (116740259): netrin-3 [K06844]
NTN4 (116760390): netrin-4 isoform X1 [K06845]
DCC (116764978): netrin receptor DCC [K06765]
PLCG1 (116740089): 1-phosphatidylinositol 4,5-bisphosphate phosphodiesterase gamma-1 isoform X1 [K01116; EC 3.1.4.11]
PLCG2 (116744707): LOW QUALITY PROTEIN: 1-phosphatidylinositol 4,5-bisphosphate phosphodiesterase gamma-2 [K05859; EC 3.1.4.11]
TRPC1 (116753495): LOW QUALITY PROTEIN: short transient receptor potential channel 1 [K04964]
TRPC3 (116754235): short transient receptor potential channel 3 [K04966]
TRPC4 (116743095): short transient receptor potential channel 4 isoform X1 [K04967]
TRPC5 (116747542): short transient receptor potential channel 5 [K04968]
TRPC6 (116757835): short transient receptor potential channel 6 isoform X1 [K04969]
PPP3CA (116753887): serine/threonine-protein phosphatase 2B catalytic subunit alpha isoform isoform X1 [K04348; EC 3.1.3.16]
PPP3CC (116755228): serine/threonine-protein phosphatase 2B catalytic subunit gamma isoform isoform X1 [K04348; EC 3.1.3.16]
PPP3CB (116741444): serine/threonine-protein phosphatase 2B catalytic subunit beta isoform isoform X1 [K04348; EC 3.1.3.16]
PPP3R2 (116755488): LOW QUALITY PROTEIN: calcineurin subunit B type 2 [K06268]
PPP3R1 (116764139): calcineurin subunit B type 1 [K06268]
NFATC2 (116740306): nuclear factor of activated T-cells, cytoplasmic 2 isoform X1 [K17332]
NFATC3 (116744362): nuclear factor of activated T-cells, cytoplasmic 3 isoform X1 [K17333]
NFATC4 (116749495): nuclear factor of activated T-cells, cytoplasmic 4 isoform X1 [K17334]
PTK2 (116742653): LOW QUALITY PROTEIN: focal adhesion kinase 1 [K05725; EC 2.7.10.2]
FYN (116763801): tyrosine-protein kinase Fyn isoform X1 [K05703; EC 2.7.10.2]
SRC (116740153): proto-oncogene tyrosine-protein kinase Src [K05704; EC 2.7.10.2]
116761737: LOW QUALITY PROTEIN: ras-related C3 botulinum toxin substrate 1-like [K04392]
RAC1 (116739565): ras-related C3 botulinum toxin substrate 1 [K04392]
RAC2 (116760236): ras-related C3 botulinum toxin substrate 2 isoform X1 [K07860]
RAC3 (116745822): ras-related C3 botulinum toxin substrate 3 isoform X1 [K07861]
CDC42 (116752435): cell division control protein 42 homolog [K04393]
ABLIM2 (116754749): actin-binding LIM protein 2 isoform X1 [K07520]
ABLIM3 (116750578): actin-binding LIM protein 3 isoform X1 [K07520]
ABLIM1 (116741234): actin-binding LIM protein 1 isoform X1 [K07520]
NCK1 (116752937): cytoplasmic protein NCK1 isoform X1 [K07365]
116753370: LOW QUALITY PROTEIN: cytoplasmic protein NCK1-like [K07365]
PAK1 (116758470): serine/threonine-protein kinase PAK 1 isoform X1 [K04409; EC 2.7.11.1]
PAK2 (116753239): serine/threonine-protein kinase PAK 2 [K04410; EC 2.7.11.1]
PAK3 (116747530): serine/threonine-protein kinase PAK 3 isoform X1 [K05733; EC 2.7.11.1]
PAK4 (116744322): serine/threonine-protein kinase PAK 4 isoform X1 [K05734; EC 2.7.11.1]
PAK5 (116740333): serine/threonine-protein kinase PAK 5 [K05736; EC 2.7.11.1]
PAK6 (116749072): serine/threonine-protein kinase PAK 6 [K05735; EC 2.7.11.1]
RHOA (116762804): transforming protein RhoA isoform X1 [K04513]
ROCK1 (116765160): rho-associated protein kinase 1 isoform X1 [K04514; EC 2.7.11.39]
ROCK2 (116764174): rho-associated protein kinase 2 [K17388; EC 2.7.11.39]
UNC5D (116746758): netrin receptor UNC5D [K07521]
UNC5C (116754017): netrin receptor UNC5C [K07521]
UNC5A (116750937): netrin receptor UNC5A isoform X1 [K07521]
UNC5B (116741508): netrin receptor UNC5B isoform X1 [K07521]
PTPN11 (116765123): tyrosine-protein phosphatase non-receptor type 11 isoform X1 [K07293; EC 3.1.3.48]
116744012: tyrosine-protein phosphatase non-receptor type 11-like isoform X1 [K07293; EC 3.1.3.48]
RGMA (116749075): repulsive guidance molecule A [K23096]
NEO1 (116748966): neogenin isoform X1 [K06766]
MYL5 (116754542): myosin light chain 5 [K12753]
MYL9 (116740323): myosin regulatory light polypeptide 9 isoform X1 [K12755]
116738987: myosin regulatory light chain 12B [K12757]
116765169: myosin regulatory light polypeptide 9 isoform X1 [K12757]
ARHGEF12 (116757732): rho guanine nucleotide exchange factor 12 isoform X1 [K07532]
LRIG2 (116753165): leucine-rich repeats and immunoglobulin-like domains protein 2 isoform X1 [K24609]
EFNA3 (116744243): ephrin-A3 [K05462]
EFNA4 (116744249): ephrin-A4 isoform X1 [K05462]
EFNA1 (116738713): ephrin-A1 [K05462]
EFNA5 (116752074): ephrin-A5 isoform X1 [K05462]
EFNA2 (116752293): ephrin-A2 isoform X1 [K05462]
EFNB3 (116745743): ephrin-B3 [K05463]
EFNB1 (116747994): ephrin-B1 isoform X1 [K05463]
EFNB2 (116743262): ephrin-B2 [K05463]
EPHA1 (116759080): ephrin type-A receptor 1 isoform X1 [K05102; EC 2.7.10.1]
EPHA2 (116756797): ephrin type-A receptor 2 [K05103; EC 2.7.10.1]
EPHA3 (116752978): ephrin type-A receptor 3 isoform X1 [K05104; EC 2.7.10.1]
EPHA4 (116756613): ephrin type-A receptor 4 isoform X1 [K05105; EC 2.7.10.1]
EPHA5 (116754203): ephrin type-A receptor 5 isoform X1 [K05106; EC 2.7.10.1]
EPHA6 (116752998): ephrin type-A receptor 6 [K05107; EC 2.7.10.1]
EPHA7 (116763595): ephrin type-A receptor 7 isoform X1 [K05108; EC 2.7.10.1]
EPHA8 (116756997): ephrin type-A receptor 8 [K05109; EC 2.7.10.1]
EPHB1 (116752981): ephrin type-B receptor 1 [K05110; EC 2.7.10.1]
EPHB2 (116742471): LOW QUALITY PROTEIN: ephrin type-B receptor 2 [K05111; EC 2.7.10.1]
EPHB3 (116753499): ephrin type-B receptor 3 isoform X1 [K05112; EC 2.7.10.1]
EPHB4 (116740540): ephrin type-B receptor 4 [K05113; EC 2.7.10.1]
EPHB6 (116759749): ephrin type-B receptor 6 isoform X1 [K05114; EC 2.7.10.1]
ABL1 (116755284): tyrosine-protein kinase ABL1 isoform X1 [K06619; EC 2.7.10.2]
ENAH (116752948): protein enabled homolog isoform X1 [K05746]
RASA1 (116750787): ras GTPase-activating protein 1 isoform X1 [K04352]
NGEF (116757115): ephexin-1 isoform X1 [K07525]
HRAS (116757893): GTPase HRas isoform X1 [K02833]
116751649: uncharacterized protein LOC116751649 [K02833]
KRAS (116760326): GTPase KRas isoform X1 [K07827]
NRAS (116739088): GTPase NRas [K07828]
MAPK1 (116738910): mitogen-activated protein kinase 1 [K04371; EC 2.7.11.24]
MAPK3 (116740620): mitogen-activated protein kinase 3 isoform X1 [K04371; EC 2.7.11.24]
NCK2 (116763881): cytoplasmic protein NCK2 isoform X1 [K19862]
RGS3 (116755451): regulator of G-protein signaling 3 isoform X1 [K07524]
CXCL12 (116741976): stromal cell-derived factor 1 isoform X1 [K10031]
CXCR4 (116757109): C-X-C chemokine receptor type 4 [K04189]
GNAI2 (116761812): guanine nucleotide-binding protein G(i) subunit alpha-2 isoform X1 [K04630]
GNAI3 (116749946): guanine nucleotide-binding protein G(i) subunit alpha [K04630]
GNAI1 (116759318): guanine nucleotide-binding protein G(i) subunit alpha-1 [K04630]
SLIT1 (116741846): slit homolog 1 protein [K06838]
SLIT2 (116754550): LOW QUALITY PROTEIN: slit homolog 2 protein [K06839]
SLIT3 (116750746): slit homolog 3 protein [K06850]
ROBO1 (116753197): roundabout homolog 1 isoform X1 [K06753]
ROBO2 (116753285): roundabout homolog 2 isoform X1 [K06754]
ROBO3 (116758723): roundabout homolog 3 [K06755]
SRGAP1 (116760284): SLIT-ROBO Rho GTPase-activating protein 1 isoform X1 [K07526]
SRGAP3 (116762500): LOW QUALITY PROTEIN: SLIT-ROBO Rho GTPase-activating protein 3 [K07526]
SRGAP2 (116743231): LOW QUALITY PROTEIN: SLIT-ROBO Rho GTPase-activating protein 2 [K07526]
SEMA3D (116759850): semaphorin-3D [K06840]
SEMA3B (116762677): semaphorin-3B isoform X1 [K06840]
SEMA3F (116762786): semaphorin-3F isoform X1 [K06840]
SEMA3G (116762901): semaphorin-3G isoform X1 [K06840]
SEMA3A (116759113): semaphorin-3A isoform X1 [K06840]
SEMA3C (116759214): semaphorin-3C isoform X1 [K06840]
SEMA3E (116759358): semaphorin-3E [K06840]
PLXNA4 (116759651): plexin-A4 isoform X1 [K06820]
PLXNA3 (116747003): plexin-A3 isoform X1 [K06820]
PLXNA2 (116755156): LOW QUALITY PROTEIN: plexin-A2 [K06820]
PLXNA1 (116761999): plexin-A1 [K06820]
NRP1 (116746846): neuropilin-1 isoform X1 [K06724]
L1CAM (116747443): neural cell adhesion molecule L1 isoform X1 [K06550]
LIMK1 (116740734): LIM domain kinase 1 isoform X1 [K05743; EC 2.7.11.1]
116765143: LIM domain kinase 2 isoform X1 [K05744; EC 2.7.11.1]
116747882: cofilin-1-like [K05765]
116739004: LOW QUALITY PROTEIN: cofilin-1-like [K05765]
CFL2 (116749584): cofilin-2 isoform X1 [K05765]
116756909: cofilin-1-like [K05765]
CFL1 (116757426): cofilin-1 isoform X1 [K05765]
116758501: LOW QUALITY PROTEIN: cofilin-2-like [K05765]
RHOD (116757351): rho-related GTP-binding protein RhoD isoform X1 [K07530]
RND1 (116760600): rho-related GTP-binding protein Rho6 [K07531]
FES (116747517): tyrosine-protein kinase Fes/Fps isoform X1 [K07527; EC 2.7.10.2]
DPYSL5 (116764258): dihydropyrimidinase-related protein 5 [K07529]
DPYSL2 (116755160): dihydropyrimidinase-related protein 2 isoform X1 [K07528]
CDK5 (116759864): cyclin-dependent-like kinase 5 [K02090; EC 2.7.11.22]
GSK3B (116752844): glycogen synthase kinase-3 beta isoform X1 [K03083; EC 2.7.11.26]
SEMA4D (116755147): semaphorin-4D [K06521]
SEMA4B (116748731): semaphorin-4B [K06521]
SEMA4A (116763798): semaphorin-4A isoform X1 [K06521]
SEMA4F (116764417): semaphorin-4F isoform X1 [K06521]
SEMA4G (116741654): semaphorin-4G isoform X1 [K06521]
SEMA4C (116764765): semaphorin-4C [K06521]
SEMA5B (116753645): semaphorin-5B isoform X1 [K06841]
SEMA5A (116751669): semaphorin-5A isoform X1 [K06841]
SEMA6D (116748714): semaphorin-6D isoform X1 [K06842]
SEMA6C (116744533): semaphorin-6C isoform X1 [K06842]
SEMA6A (116752113): semaphorin-6A isoform X1 [K06842]
SEMA6B (116752271): semaphorin-6B [K06842]
PLXNB2 (116760235): plexin-B2 isoform X1 [K06821]
PLXNB3 (116748125): plexin-B3 [K06821]
PLXNB1 (116761866): plexin-B1 isoform X1 [K06821]
MET (116759279): hepatocyte growth factor receptor isoform X1 [K05099; EC 2.7.10.1]
RAF1 (116761625): RAF proto-oncogene serine/threonine-protein kinase isoform X1 [K04366; EC 2.7.11.1]
RRAS (116743409): ras-related protein R-Ras isoform X1 [K07829]
SEMA7A (116748881): semaphorin-7A [K06529]
PLXNC1 (116761087): plexin-C1 [K06572]
ITGB1 (116748884): integrin beta-1 isoform X1 [K05719]
SHH (116759433): sonic hedgehog protein [K11988]
PTCH1 (116755916): protein patched homolog 1 isoform X1 [K06225]
SMO (116759667): smoothened homolog [K06226]
PRKCA (116745476): protein kinase C alpha type [K02677; EC 2.7.11.13]
ILK (116758733): integrin-linked protein kinase isoform X1 [K06272; EC 2.7.11.1]
BOC (116752934): brother of CDO isoform X1 [K20020]
WNT5B (116760283): protein Wnt-5b [K00444]
WNT5A (116761605): protein Wnt-5a isoform X1 [K00444]
FZD3 (116756139): frizzled-3 [K02329]
RYK (116752910): tyrosine-protein kinase RYK isoform X1 [K05128; EC 2.7.10.1]
116751094: LOW QUALITY PROTEIN: tyrosine-protein kinase RYK-like [K05128; EC 2.7.10.1]
CAMK2B (116759635): calcium/calmodulin-dependent protein kinase type II subunit beta [K04515; EC 2.7.11.17]
CAMK2D (116754119): calcium/calmodulin-dependent protein kinase type II subunit delta isoform X1 [K04515; EC 2.7.11.17]
CAMK2G (116741278): calcium/calmodulin-dependent protein kinase type II subunit gamma isoform X1 [K04515; EC 2.7.11.17]
CAMK2A (116751381): calcium/calmodulin-dependent protein kinase type II subunit alpha isoform X1 [K04515; EC 2.7.11.17]
WNT4 (116754275): protein Wnt-4 isoform X1 [K00408]
PIK3CB (116752953): phosphatidylinositol 4,5-bisphosphate 3-kinase catalytic subunit beta isoform isoform X1 [K00922; EC 2.7.1.153]
PIK3CA (116752990): phosphatidylinositol 4,5-bisphosphate 3-kinase catalytic subunit alpha isoform [K00922; EC 2.7.1.153]
PIK3CD (116751286): phosphatidylinositol 4,5-bisphosphate 3-kinase catalytic subunit delta isoform isoform X1 [K00922; EC 2.7.1.153]
PIK3R1 (116750604): phosphatidylinositol 3-kinase regulatory subunit alpha isoform X1 [K02649]
116742613: phosphoinositide-3-kinase regulatory subunit alpha/beta/delta [K02649]
PIK3R2 (116751944): phosphatidylinositol 3-kinase regulatory subunit beta [K02649]
PDPK1 (116739722): 3-phosphoinositide-dependent protein kinase 1 [K06276; EC 2.7.11.1]
PARD3 (116748687): partitioning defective 3 homolog isoform X1 [K04237]
PRKCZ (116752778): protein kinase C zeta type isoform X1 [K18952; EC 2.7.11.13]
116744257: LOW QUALITY PROTEIN: partitioning defective 6 homolog beta-like [K06093]
PARD6G (116739184): partitioning defective 6 homolog gamma [K06093]
PARD6A (116744548): partitioning defective 6 homolog alpha isoform X1 [K06093]
PARD6B (116740930): partitioning defective 6 homolog beta [K06093]
SSH2 (116745001): protein phosphatase Slingshot homolog 2 isoform X1 [K05766; EC 3.1.3.16, 3.1.3.48]
SSH1 (116765064): protein phosphatase Slingshot homolog 1 isoform X1 [K05766; EC 3.1.3.16, 3.1.3.48]
SSH3 (116758560): protein phosphatase Slingshot homolog 3 isoform X1 [K05766; EC 3.1.3.16, 3.1.3.48]
BMP7 (116740915): bone morphogenetic protein 7 [K16621]
GDF7 (116764625): growth/differentiation factor 7 [K20013]
BMPR2 (116756498): bone morphogenetic protein receptor type-2 [K04671; EC 2.7.11.30]
BMPR1B (116754357): bone morphogenetic protein receptor type-1B isoform X1 [K13578; EC 2.7.11.30]

[Compounds on the reference map, across all species]
Calcium cation

This pathway is Axon guidance - Phocoena sinus (vaquita).
KEGG pathway psiu04360
Class: Organismal Systems > Development and regeneration

Axon guidance represents a key stage in the formation of neuronal network. Axons are guided by a variety of guidance factors, such as netrins, ephrins, Slits, and semaphorins. These guidance cues are read by growth cone receptors, and signal transduction pathways downstream of these receptors converge onto the Rho GTPases to elicit changes in cytoskeletal organization that determine which way the growth cone will turn.

[Related pathways]
MAPK signaling pathway; Cytokine-cytokine receptor interaction; Wnt signaling pathway; Regulation of actin cytoskeleton
